A KEGG organism pathway
Organism: Halomonas alkalicola (Prokaryotes > Bacteria > other Gammaproteobacteria > Halomonas)
The steps and any description are KEGG's general ones. This genome's genes are matched to them by orthology.
Only part of this genome's gene assignments is listed here.

## Reaction sequence 1 (genes listed for only part of it)
1) D-Erythrose 4-phosphate <=> 4-Phospho-D-erythronate. Reaction R01825.
2) 4-Phospho-D-erythronate <=> 2-Oxo-3-hydroxy-4-phosphobutanoate. 4-Phospho-D-erythronate + NAD+ <=> 2-Oxo-3-hydroxy-4-phosphobutanoate + NADH + H+ (R04210, EC 1.1.1.290). Catalysed by erythronate-4-phosphate dehydrogenase: pdxB (B6N23_04830).
3) 2-Oxo-3-hydroxy-4-phosphobutanoate <=> O-Phospho-4-hydroxy-L-threonine. O-Phospho-4-hydroxy-L-threonine + 2-Oxoglutarate <=> 2-Oxo-3-hydroxy-4-phosphobutanoate + L-Glutamate (R05085, EC 2.6.1.52). Catalysed by phosphoserine aminotransferase: serC (B6N23_01845).
4) O-Phospho-4-hydroxy-L-threonine => 2-Amino-3-oxo-4-phosphonooxybutyrate. O-Phospho-4-hydroxy-L-threonine + NAD+ <=> 2-Amino-3-oxo-4-phosphonooxybutyrate + NADH + H+ (R05681, EC 1.1.1.262). Catalysed by 4-hydroxythreonine-4-phosphate dehydrogenase: pdxA (B6N23_06515).
5) 2-Amino-3-oxo-4-phosphonooxybutyrate => 3-Amino-2-oxopropyl phosphate. 2-Amino-3-oxo-4-phosphonooxybutyrate <=> 3-Amino-2-oxopropyl phosphate + CO2 (R07406, EC 1.1.1.262). Catalysed by 4-hydroxythreonine-4-phosphate dehydrogenase: pdxA.
6) 3-Amino-2-oxopropyl phosphate => Pyridoxine phosphate. Reaction R05838.
7) Pyridoxine phosphate => Pyridoxal phosphate. Pyridoxine phosphate + Oxygen <=> Hydrogen peroxide + Pyridoxal phosphate (R00278, EC 1.4.3.5). Catalysed by pyridoxamine 5'-phosphate oxidase: pdxH (B6N23_00550).

## Further reactions
  O-Phospho-4-hydroxy-L-threonine => 4-Hydroxy-L-threonine. O-Phospho-4-hydroxy-L-threonine + H2O <=> 4-Hydroxy-L-threonine + Orthophosphate (R05086, EC 4.2.3.1). Catalysed by threonine synthase: thrC (B6N23_07905).
  Pyridoxine <=> Pyridoxal. Pyridoxine + Oxygen <=> Pyridoxal + Hydrogen peroxide (R01711, EC 1.4.3.5). Catalysed by pyridoxamine 5'-phosphate oxidase: pdxH.
  Pyridoxamine phosphate => Pyridoxal phosphate. Pyridoxamine phosphate + H2O + Oxygen <=> Pyridoxal phosphate + Ammonia + Hydrogen peroxide (R00277, EC 1.4.3.5). Catalysed by pyridoxamine 5'-phosphate oxidase: pdxH.
  Pyridoxamine <=> Pyridoxal. Pyridoxamine + H2O + Oxygen <=> Pyridoxal + Ammonia + Hydrogen peroxide (R01710, EC 1.4.3.5). Catalysed by pyridoxamine 5'-phosphate oxidase: pdxH.

Name of this pathway: Vitamin B6 metabolism - Halomonas alkalicola
KEGG pathway halw00750
Class: Metabolism > Metabolism of cofactors and vitamins
